Organism: Adlercreutzia equolifaciens subsp. celatus DSM 18785. Proteins placed by automatic annotation (unreviewed entries).

Member: glycine hydroxymethyltransferase (EC 2.1.2.1). Genes: glyA (DMP10_03745, A0A3N0AVU8)
  (6R)-5,10-methylene-5,6,7,8-tetrahydrofolate + glycine + H2O = (6S)-5,6,7,8-tetrahydrofolate + L-serine [RHEA:15481]
Member: methylenetetrahydrofolate reductase (NADH) (EC 1.5.1.54); methylenetetrahydrofolate reductase [NAD(P)H] (EC 1.5.1.20). Genes: DMP10_07230 (A0A3N0ARZ1)
  (6S)-5-methyl-5,6,7,8-tetrahydrofolate + NAD(+) = (6R)-5,10-methylene-5,6,7,8-tetrahydrofolate + NADH + H(+) [RHEA:19821]
Member: formate--tetrahydrofolate ligase (EC 6.3.4.3). Genes: fhs (DMP10_08295, A0A3N0AS71)
  (6S)-5,6,7,8-tetrahydrofolate + formate + ATP = (6R)-10-formyltetrahydrofolate + ADP + phosphate [RHEA:20221]
Member: methenyltetrahydrofolate cyclohydrolase (EC 3.5.4.9); methylenetetrahydrofolate dehydrogenase (NADP(+)) (EC 1.5.1.5). Genes: folD (DMP10_08285, A0A3N0ARD2)
  (6R)-5,10-methenyltetrahydrofolate + H2O = (6R)-10-formyltetrahydrofolate + H(+) [RHEA:23700]
  (6R)-5,10-methylene-5,6,7,8-tetrahydrofolate + NADP(+) = (6R)-5,10-methenyltetrahydrofolate + NADPH [RHEA:22812]

Pathway: tetrahydrofolate interconversion (one-carbon metabolism) in Adlercreutzia equolifaciens subsp. celatus DSM 18785.
